tRNA modification in Candidatus Pelagibacter IMCC9063

Genome GCF_000195085.1 (Alphaproteobacteria); 26 of 67 orthologous groups present.

- DusA, tRNA-dihydrouridine synthase (COG0042; EC 1.3.1.91): SAR11G3_RS04145 (WP_041862507.1, 331 aa)
- MiaA, tRNA A37 N6-isopentenylltransferase MiaA (COG0324; EC 2.5.1.75): SAR11G3_RS00020 (WP_013694644.1, 305 aa)
- MiaB, tRNA A37 methylthiotransferase MiaB (COG0621; EC 2.8.4.3): SAR11G3_RS01605 (WP_237697294.1, 424 aa)
- TsaC, tRNA A37 threonylcarbamoyladenosine synthetase subunit TsaC/SUA5/YrdC (COG0009; EC 2.7.7.87): SAR11G3_RS06655 (WP_013696045.1, 315 aa)
- TsaD, tRNA A37 threonylcarbamoyltransferase TsaD (COG0533; EC 2.3.1.234): SAR11G3_RS01730 (WP_013695014.1, 281 aa), SAR11G3_RS07645 (WP_255346863.1, 72 aa)
- TsaE, tRNA A37 threonylcarbamoyladenosine biosynthesis protein TsaE (COG0802): SAR11G3_RS01405 (WP_013694946.1, 147 aa)
- TrmB, tRNA G46 N7-methylase TrmB (COG0220; EC 2.1.1.33): SAR11G3_RS01575 (WP_013694983.1, 152 aa)
- TrmD, tRNA G37 N-methylase TrmD (COG0336; EC 2.1.1.228): SAR11G3_RS02165 (WP_013695106.1, 229 aa)
- MnmA, tRNA U34 2-thiouridine synthase MnmA/TrmU, contains the PP-loop ATPase domain (COG0482; EC 2.8.1.13): SAR11G3_RS04025 (WP_013695499.1, 379 aa)
- MnmE, tRNA U34 5-carboxymethylaminomethyl modifying GTPase MnmE/TrmE (COG0486): SAR11G3_RS01935 (WP_013695057.1, 446 aa)
- MnmG, tRNA U34 5-carboxymethylaminomethyl modifying enzyme MnmG/GidA (COG0445): SAR11G3_RS01940 (WP_013695058.1, 620 aa)
- PcnB, tRNA nucleotidyltransferase/poly(A) polymerase (COG0617; EC 2.7.7.72): SAR11G3_RS07155 (WP_013695350.1, 252 aa)
- SpoU, tRNA G18 (ribose-2'-O)-methylase SpoU (COG0566; EC 2.1.1.34): SAR11G3_RS05855 (WP_049775434.1, 236 aa)
- TadA, tRNA(Arg) A34 adenosine deaminase TadA (COG0590; EC 3.5.4.33): SAR11G3_RS03065 (WP_041862347.1, 152 aa)
- RluF, tRNA(Tyr)-35 pseudouridylate synthase RluF (COG1187): SAR11G3_RS03060 (WP_013695292.1, 246 aa)
- Tgt, Queuine/archaeosine tRNA-ribosyltransferase (COG0343; EC 2.4.2.29): SAR11G3_RS05350 (WP_013695777.1, 368 aa)
- TilS, tRNA(Ile)-lysidine synthase TilS/MesJ or tRNA-C32 2-thiocytidine synthase TtcA (COG0037; EC 6.3.4.19;EC 2.8.1.-): SAR11G3_RS00430 (WP_081456264.1, 387 aa), SAR11G3_RS06715 (WP_013696056.1, 346 aa), SAR11G3_RS06880 (WP_081456255.1, 144 aa)
- Trm7, tRNA-C32/G34 (ribose-2'-O)-methylase Trm7 (COG0293; EC 2.1.1.205): SAR11G3_RS04270 (WP_013695551.1, 208 aa)
- TrmJ, tRNA-C32,U32 (ribose-2'-O)-methylase TrmJ or a related methyltransferase (COG0565; EC 2.1.1.200): SAR11G3_RS07745 (WP_013695904.1, 126 aa), SAR11G3_RS07750 (WP_013695905.1, 108 aa)
- CmoB, tRNA-U34 carboxymethyltransferase CmoB (COG0500; EC 2.5.1.-): SAR11G3_RS06330 (WP_013695977.1, 235 aa)
- CmoM, tRNA-U34 5-carboxymethoxyuridine methylase CmoM (COG2227; EC:2.1.1.-): SAR11G3_RS00655 (WP_013694785.1, 242 aa)
- TapT, tRNA-U47 aminocarboxypropyltransferase TapT (COG1187; EC:2.5.1.25): SAR11G3_RS03060 (WP_013695292.1, 246 aa)
- TrmL, tRNA(Leu) C34 or U34 (ribose-2'-O)-methylase TrmL, contains SPOUT domain (COG0219; EC 2.1.1.207): SAR11G3_RS03335 (WP_013695353.1, 148 aa)
- TrmR, tRNA 5-hydroxyU34 O-methylase TrmR/YrrM (COG4122; EC 2.1.1.-): SAR11G3_RS00060 (WP_013694652.1, 270 aa), SAR11G3_RS05555 (WP_013695821.1, 223 aa)
- TruA, tRNA-U38,U39,U40 pseudouridine synthase TruA (COG0101; EC 5.4.99.12): SAR11G3_RS02520 (WP_013695181.1, 245 aa)
- TruB, tRNA-U55 pseudouridine synthase TruB (COG0130; EC 5.4.99.25): SAR11G3_RS01555 (WP_013694979.1, 292 aa)
Not found in this genome: MiaE (COG4445), TsaB (COG1214), TcdA (COG1179), Bud32 (COG3642), Pcc1 (COG2892), Trm11 (COG1041), MnmC (COG4121), QueA (COG0809), QueC (COG0603), QueD (COG0720), QueE (COG0602), QueFC (COG0780), QueG (COG1600), CCA1 (COG1746), Cgi121 (COG1617), Gcd14 (COG2519), Pus10 (COG1258), SEN2 (COG1676), SelU (COG2603), Tan1 (COG1818), Thg1 (COG4021), TiaS (COG1571), TmcA (COG1444), TmcAL (COG1323), Trl1 (COG5324), Trm4 (COG0144), Trm5 (COG2520), TrmA (COG2265), TrmFO (COG1206), Dcm (COG0270), TrmK (COG2384), TrmN6 (COG4123), TrmO (COG1720), TrmY (COG1901), Trm1 (COG1867), Trm10 (COG2419), Trm14 (COG0116), TruD (COG0585), Tyw1 (COG0731), Tyw3 (COG1590),  (COG2117)
